Urea cycle in Paeniclostridium sordellii W10
Subsystem of AGORA2 Paeniclostridium sordellii W10, a genome-scale metabolic model of Paeniclostridium sordellii W10, version 2.01. It holds 4 reactions and 3 genes.
Reactions are grouped by the subsystem they have in other AGORA2 strains.

reaction | equation | compartment | EC | gene rule | PMID
Arginase | L-arginine + H2O => Ornithine + Urea | cytoplasm | 3.5.3.1 | Paeniclostridium_sordellii_W10__.RAST.CDS.1240 | -
ornithine carbamoyltransferase | Carbamoyl phosphate + Ornithine <=> L-citrulline + H+ + phosphate | cytoplasm | 2.1.3.3 | Paeniclostridium_sordellii_W10__.RAST.CDS.948 | -
L-Glutamate 5-Semialdehyde Dehydratase (Spontaneous) | L-Glutamate 5-semialdehyde => 1-Pyrroline-5-carboxylate + H2O + H+ | cytoplasm | - | - | -
Spermidine Synthase | S-Adenosylmethioninamine + Putrescine => 5-Methylthioadenosine + H+ + Spermidine | cytoplasm | 2.5.1.16 | Paeniclostridium_sordellii_W10__.RAST.CDS.939 | -